UMP biosynthesis via salvage pathway in Mycolicibacterium hippocampi

Class: Pyrimidine metabolism. Proteins placed by automatic annotation (unreviewed entries).

Sub-pathway: UMP from uracil
Step 1 of 1: uracil phosphoribosyltransferase (EC 2.4.2.9). Genes: upp_1 (MHIP_23070, A0A7I9ZLH3), upp_3 (MHIP_39830, A0A7I9ZR41), upp (HLY00_2005, A0A850PNM5), upp (HLY00_5584, A0A850PSZ2)
  UMP + diphosphate = 5-phospho-alpha-D-ribose 1-diphosphate + uracil [RHEA:13017]

Not placed at a step:
Other members. Genes: upp_2 (MHIP_23130, A0A7I9ZLB8)
